# RNA biosynthesis > RNA polymerase II-dependent transcription > transcription co-activation > MEDIATOR complex > middle module > component MED21

Organism: Gossypium hirsutum
Source: MapMan bin assignment (PLAZA 5.0)

Genes assigned to this bin (5):
Gohir.A06G147900 Gohir.D09G045050 Gohir.D06G153800 Gohir.D10G075550 Gohir.D02G172033

Identifier: 15.3.4.4.2.5
Parent bin: RNA biosynthesis > RNA polymerase II-dependent transcription > transcription co-activation > MEDIATOR complex > middle module
